Hexose metabolism in Sedimentisphaera cyanobacteriorum

Class: Carbohydrate metabolism. Proteins placed by automatic annotation (unreviewed entries).

Member: aldose 1-epimerase (EC 5.1.3.3). Genes: mro_1 (L21SP3_01140, A0A1Q2HQ05), mro_2 (L21SP3_01717, A0A1Q2HRM2)
  alpha-D-glucose = beta-D-glucose [RHEA:10264]
